# Mycolic acid biosynthesis - Vibrio ziniensis
KEGG pathway vzi00074
Organism: Vibrio ziniensis (Prokaryotes > Bacteria > other Gammaproteobacteria > Vibrio)
Projected from a reference pathway through KEGG orthologs, so not all of it need apply to this organism.
Only part of this genome's gene assignments is listed here.
Class: Metabolism > Lipid metabolism

[Reactions]
- Malonyl-CoA + Acyl-carrier protein => Malonyl-[acyl-carrier protein]. Malonyl-CoA + Acyl-carrier protein <=> CoA + Malonyl-[acyl-carrier protein] (R01626, EC 2.3.1.39). Catalysed by [acyl-carrier-protein] S-malonyltransferase: fabD (G5S32_09870).
